Pathway: Phosphonate and phosphinate metabolism - Clostridium cellulosi
KEGG pathway ccel00440
Organism: Clostridium cellulosi (Prokaryotes > Bacteria > Clostridia > unclassified Oscillospiraceae)
Projected from a reference pathway through KEGG orthologs, so not all of it need apply to this organism.
Class: Metabolism > Metabolism of other amino acids

Natural products containing carbon-phosphorous bonds, so-called C-P compounds, are derivatives of phosphonate and phosphinate with substitution of alkyl group for hydrogen of phosphorus-hydrogen bonds. C-P compounds have been found in many organisms, but only protists and bacteria, mostly Actinobacteria, have biosynthetic capacity. A common reaction in the biosynthetic pathway is C-P bond forming reaction from phosphoenolpyruvate (PEP) to phosphonopyruvate (PnPy) catalyzed by PEP phosphomutase. 2-Aminoethylphosphonate (AEP) is the most abundant C-P compound in the natural world. AEP derivatives include phosphonoprotein, phosphonoglycan, and phosphonolipid. Other known C-P compounds are bioactive substances used in medicine (antibiotics) and agriculture (herbicide) such as fosfomycin, FR-33289, rhizocticin, and bialaphos.

## Reactions
  alpha-D-Ribose 1,2-cyclic phosphate 5-phosphate => D-Ribose 2,5-bisphosphate. alpha-D-Ribose 1,2-cyclic phosphate 5-phosphate + H2O <=> D-Ribose 2,5-bisphosphate (R10972, EC 3.1.4.57). Catalysed by phosphoribosyl 1,2-cyclic phosphate 1,2-diphosphodiesterase: CCDG5_0088.
  D-Ribose 2,5-bisphosphate => D-Ribose 5-phosphate. D-Ribose 2,5-bisphosphate + H2O <=> D-Ribose 5-phosphate + Orthophosphate (R10973, EC 3.1.4.57). Catalysed by phosphoribosyl 1,2-cyclic phosphate 1,2-diphosphodiesterase: CCDG5_0088.
